FMN biosynthesis in Pseudooceanicola marinus

Class: Cofactor biosynthesis. Proteins placed by automatic annotation (unreviewed entries).

Sub-pathway: FMN from riboflavin (ATP route)
Step 1 of 1: riboflavin kinase (EC 2.7.1.26); FAD synthase (EC 2.7.7.2). Genes: ribF (PSM7751_00346, A0A1X6Y9A3)
  riboflavin + ATP = FMN + ADP + H(+) [RHEA:14357]
  FMN + ATP + H(+) = FAD + diphosphate [RHEA:17237]
